Pathway: Thiamine metabolism - Candidatus Megaera endosymbiont of Mesostigma viride
KEGG pathway menm00730
Organism: Candidatus Megaera endosymbiont of Mesostigma viride (Prokaryotes > Bacteria > Alphaproteobacteria > Megaera)
Projected from a reference pathway through KEGG orthologs, so not all of it need apply to this organism.
Class: Metabolism > Metabolism of cofactors and vitamins

Reactions
Thiamin diphosphate => Thiamin triphosphate. Thiamin diphosphate + ADP <=> Thiamin triphosphate + AMP (R11319, EC 2.7.4.3). Catalysed by adenylate kinase: LF888_03475.
[Enzyme]-cysteine + L-Cysteine => [Enzyme]-S-sulfanylcysteine. [Enzyme]-cysteine + L-Cysteine <=> [Enzyme]-S-sulfanylcysteine + L-Alanine (R07460, EC 2.8.1.7). Catalysed by cysteine desulfurase: LF888_03830, LF888_03835.
